# Secondary metabolism > phenolics > flavonoid biosynthesis > dihydroflavonols > flavonoid 3'-hydroxylase

Organism: Solanum tuberosum
Source: MapMan bin assignment (PLAZA 5.0)

Genes assigned to this bin (1):
- F3'H (flavonoid 3'-monooxygenase)

Identifier: 9.2.2.5.1
Parent bin: Secondary metabolism > phenolics > flavonoid biosynthesis > dihydroflavonols
